3-deoxy-D-manno-octulosonate biosynthesis in Luteibaculum oceani

Class: Carbohydrate biosynthesis. Proteins placed by automatic annotation (unreviewed entries).

Sub-pathway: 3-deoxy-D-manno-octulosonate from D-ribulose 5-phosphate
Step 2 of 3: 3-deoxy-8-phosphooctulonate synthase (EC 2.5.1.55). Genes: FRX97_02615 (A0A5C6V983)
  D-arabinose 5-phosphate + phosphoenolpyruvate + H2O = 3-deoxy-alpha-D-manno-2-octulosonate-8-phosphate + phosphate [RHEA:14053]
